Glycerophospholipid metabolism - Psychrobacter sp. DAB_AL43B
KEGG pathway psyc00564
Organism: Psychrobacter sp. DAB_AL43B (Prokaryotes > Bacteria > other Gammaproteobacteria > Psychrobacter)
Projected from a reference pathway through KEGG orthologs, so not all of it need apply to this organism.
Class: Metabolism > Lipid metabolism

## Phosphatidylethanolamine (PE) biosynthesis, PA => PS => PE (module M00093, complete in this genome)
1. Phosphatidate => CDP-diacylglycerol. CTP + Phosphatidate <=> Diphosphate + CDP-diacylglycerol (R01799, EC 2.7.7.41). Catalysed by phosphatidate cytidylyltransferase: ynbB (DABAL43B_0712), cdsA (DABAL43B_1989).
2. CDP-diacylglycerol => Phosphatidylserine. CDP-diacylglycerol + L-Serine <=> CMP + Phosphatidylserine (R01800, EC 2.7.8.8). Catalysed by CDP-diacylglycerol---serine O-phosphatidyltransferase: pssA (DABAL43B_0648).
3. Phosphatidylserine => Phosphatidylethanolamine. Phosphatidylserine <=> Phosphatidylethanolamine + CO2 (R02055, EC 4.1.1.65). Catalysed by phosphatidylserine decarboxylase: psd (DABAL43B_2526).

## Further reactions
  1,2-Diacyl-sn-glycerol => Phosphatidate. ATP + 1,2-Diacyl-sn-glycerol <=> ADP + Phosphatidate (R02240, EC 2.7.1.107). Catalysed by diacylglycerol kinase (ATP): dgk (DABAL43B_1533), dgkA (DABAL43B_2539).
  Phosphatidylcholine => 1-Acyl-sn-glycero-3-phosphocholine. Phosphatidylcholine + H2O <=> 1-Acyl-sn-glycero-3-phosphocholine + Fatty acid (R01315, EC 3.1.1.4). Catalysed by phospholipase A1/A2: pldA (DABAL43B_0311).
  Phosphatidylcholine => 2-Acyl-sn-glycero-3-phosphocholine. Phosphatidylcholine + H2O <=> 2-Acyl-sn-glycero-3-phosphocholine + Fatty acid (R01316, EC 3.1.1.32). Catalysed by phospholipase A1/A2: pldA.
  sn-Glycero-3-phosphocholine => sn-Glycerol 3-phosphate + Choline. sn-Glycero-3-phosphocholine + H2O <=> Choline + sn-Glycerol 3-phosphate (R01030, EC 3.1.4.46). Catalysed by glycerophosphoryl diester phosphodiesterase: DABAL43B_1192, glpQ (DABAL43B_1904).
  sn-Glycerol 3-phosphate <=> Glycerone phosphate. sn-Glycerol 3-phosphate + NAD+ <=> Glycerone phosphate + NADH + H+ (R00842, EC 1.1.1.94). Catalysed by glycerol-3-phosphate dehydrogenase (NAD(P)+): gpsA (DABAL43B_1744).
  sn-Glycerol 3-phosphate <=> Glycerone phosphate. sn-Glycerol 3-phosphate + NADP+ <=> Glycerone phosphate + NADPH + H+ (R00844, EC 1.1.1.94). Catalysed by glycerol-3-phosphate dehydrogenase (NAD(P)+): gpsA.
  sn-Glycerol 3-phosphate <=> Glycerone phosphate. sn-Glycerol 3-phosphate + FAD <=> Glycerone phosphate + FADH2 (R00848, EC 1.1.5.3). Catalysed by glycerol-3-phosphate dehydrogenase: glpD (DABAL43B_0012).
  sn-Glycerol 3-phosphate => 1-Acyl-sn-glycerol 3-phosphate. sn-Glycerol 3-phosphate + Acyl-CoA <=> 1-Acyl-sn-glycerol 3-phosphate + CoA (R00851, EC 2.3.1.15). Catalysed by glycerol-3-phosphate O-acyltransferase: plsB (DABAL43B_0162).
  Phosphatidylserine => 2-Acyl-sn-glycero-3-phosphoserine. Phosphatidylserine + H2O <=> 2-Acyl-sn-glycero-3-phosphoserine + Fatty acid (R04034, EC 3.1.1.32). Catalysed by phospholipase A1/A2: pldA.
  Phosphatidylethanolamine => 1-Acyl-sn-glycero-3-phosphoethanolamine. Phosphatidylethanolamine + H2O <=> 1-Acyl-sn-glycero-3-phosphoethanolamine + Fatty acid (R02053, EC 3.1.1.4). Catalysed by phospholipase A1/A2: pldA.
  sn-Glycero-3-phosphoethanolamine => Ethanolamine + sn-Glycerol 3-phosphate. sn-Glycero-3-phosphoethanolamine + H2O <=> Ethanolamine + sn-Glycerol 3-phosphate (R01470, EC 3.1.4.46). Catalysed by glycerophosphoryl diester phosphodiesterase: DABAL43B_1192, glpQ.
  Phosphatidylethanolamine => 2-Acyl-sn-glycero-3-phosphoethanolamine. Phosphatidylethanolamine + H2O <=> 2-Acyl-sn-glycero-3-phosphoethanolamine + Fatty acid (R02054, EC 3.1.1.32). Catalysed by phospholipase A1/A2: pldA.
  CDP-diacylglycerol => Phosphatidylglycerophosphate. CDP-diacylglycerol + sn-Glycerol 3-phosphate <=> CMP + Phosphatidylglycerophosphate (R01801, EC 2.7.8.5). Catalysed by CDP-diacylglycerol---glycerol-3-phosphate 3-phosphatidyltransferase: pgsA (DABAL43B_0248).
  Phosphatidylglycerophosphate => Phosphatidylglycerol. Phosphatidylglycerophosphate + H2O <=> Phosphatidylglycerol + Orthophosphate (R02029, EC 3.1.3.27). Catalysed by phosphatidylglycerophosphatase A: pgpA (DABAL43B_2705).
  Phosphatidylglycerol => Cardiolipin. 2 Phosphatidylglycerol <=> Cardiolipin + Glycerol (R07390, EC 2.7.8.-). Catalysed by cardiolipin synthase A/B: cls1 (DABAL43B_2012), cls3 (DABAL43B_2675).
  Phosphatidylglycerol => Cardiolipin. Phosphatidylglycerol + Phosphatidylethanolamine <=> Cardiolipin + Ethanolamine (R11062, EC 2.7.8.-). Catalysed by cardiolipin synthase C: ymdC (DABAL43B_0953).

## Compounds on the reference map, across all species
Acyl-CoA; L-Serine; Acetaldehyde; sn-Glycerol 3-phosphate; Glycerone phosphate; Choline; Phosphatidylcholine; Ethanolamine; CDP-diacylglycerol; CDP-choline; Phosphatidylglycerol; Ethanolamine phosphate; Phosphatidylethanolamine; Phosphatidate; CDP-glycerol; CDP-ethanolamine; Choline phosphate; sn-Glycerol 1-phosphate; 1,2-Diacyl-sn-glycerol; sn-Glycero-3-phosphocholine; 1-Acyl-sn-glycerol 3-phosphate; 1-Phosphatidyl-D-myo-inositol; N-Methylethanolamine phosphate; sn-Glycero-3-phosphoethanolamine; Phosphatidyl-N-methylethanolamine; Acetylcholine; Phosphatidylserine; Acylglycerone phosphate; 1-Acylglycerophosphoinositol; L-Serine-phosphoethanolamine; Phosphatidylglycerophosphate; 2-Acyl-sn-glycerol 3-phosphate; 1-Acyl-sn-glycero-3-phosphocholine; 2-Acyl-sn-glycero-3-phosphocholine; Phosphatidyl-N-dimethylethanolamine; 1-Acyl-sn-glycero-3-phosphoethanolamine; 3-(O-Geranylgeranyl)-sn-glycerol 1-phosphate; 2,3-Bis-(O-geranylgeranyl)-sn-glycerol 1-phosphate; 2-Acyl-sn-glycero-3-phosphoethanolamine; 2-Acyl-sn-glycero-3-phosphoserine; Aminoacyl-phosphatidylglycerol; Cardiolipin; Triethanolamine; Diethanolamine; Phosphodimethylethanolamine; CDP-2,3-bis-(O-geranylgeranyl)-sn-glycerol; 1-Acyl-sn-glycero-3-phosphoserine; 1-Acyl-sn-glycero-3-phosphoglycerol; Monolysocardiolipin; Diacylglycerylhomoserine; Diacylglyceryl-N,N,N-trimethylhomoserine; 2,3-Bis-(O-geranylgeranyl)-sn-glycero-1-phospho-L-serine; 2,3-Bis-(O-phytanyl)-sn-glycerol 1-phosphate; Heptaprenylglyceryl phosphate; Heptaprenylglycerol; Diacetylheptaprenylglycerol

## Modules complete in this genome
  Phosphatidylethanolamine (PE) biosynthesis, PA => PS => PE (M00093)

## Related pathways
  Glycolysis / Gluconeogenesis; Glycine, serine and threonine metabolism; Glycerolipid metabolism; Inositol phosphate metabolism; Ether lipid metabolism; Pyruvate metabolism
